One subsystem of AGORA2 Eggerthella lenta A2, a genome-scale metabolic model of Eggerthella lenta A2, version 2.01: 25 reactions and 30 genes.

1. (R)-2,3-Dihydroxy-3-methylpentanoate:NADP+ oxidoreductase, EC 1.1.1.86
   (R)-2,3-Dihydroxy-3-methylpentanoate + NADP+ ⇌ (R)-3-Hydroxy-3-methyl-2-oxopentanoate + H+ + NADPH  (cytosol)
   Genes: (Eggerthella_lenta_A2.CDS.1762_CDS or Eggerthella_lenta_A2.CDS.1762) or (Eggerthella_lenta_A2.CDS.1762 or Eggerthella_lenta_A2.CDS.1762_CDS)

2. (S)-2-Aceto-2-hydroxybutanoate isomerase, EC 1.1.1.86, 5.4.99.3
   (S)-2-Aceto-2-hydroxybutanoate ⇌ (R)-3-Hydroxy-3-methyl-2-oxopentanoate  (cytosol)
   Genes: (Eggerthella_lenta_A2.CDS.1762 or Eggerthella_lenta_A2.CDS.1762_CDS) or (Eggerthella_lenta_A2.CDS.1762 or Eggerthella_lenta_A2.CDS.1762_CDS)

3. acyl-CoA dehydrogenase (Isobutiryl-CoA), EC 1.3.8.1
   2 isobutyryl-CoA(4-) + O2 → 2 2-Methylprop-2-enoyl-CoA + 2 H2O  (cytosol)
   Genes: Eggerthella_lenta_A2.CDS.1745 or Eggerthella_lenta_A2.CDS.1724 or Eggerthella_lenta_A2.CDS.1745_CDS or Eggerthella_lenta_A2.CDS.1724_CDS

4. (2S)-alpha-Leucine 2,3-aminomutase
   L-leucine ⇌ (3R)-beta-Leucine  (cytosol)
   Genes: Eggerthella_lenta_A2.CDS.2975_CDS or Eggerthella_lenta_A2.CDS.2975

5. dihydroxy-acid dehydratase (2,3-dihydroxy-3-methylbutanoate), EC 4.2.1.9
   (R)-2,3-Dihydroxy-3-methylbutanoate → 3-methyl-2-oxobutanoate + H2O  (cytosol)
   Genes: Eggerthella_lenta_A2.CDS.1765_CDS or Eggerthella_lenta_A2.CDS.1765

6. 3-methyl-2-oxobutanoate synthase, EC 2.3.3.13, 4.1.3.12
   3-Carboxy-3-hydroxy-4-methylpentanoate + CoA + H+ ⇌ 3-methyl-2-oxobutanoate + Acetyl-CoA + H2O  (cytosol)
   Genes: Eggerthella_lenta_A2.CDS.1752_CDS or Eggerthella_lenta_A2.CDS.1752

7. Valine Transaminase, EC 2.6.1.42, 2.6.1.6
   2-Oxoglutarate + L-valine ⇌ 3-methyl-2-oxobutanoate + L-glutamate  (cytosol)
   Genes: Eggerthella_lenta_A2.CDS.473_CDS or Eggerthella_lenta_A2.CDS.473

8. Isoleucine Transaminase, EC 2.6.1.42
   2-Oxoglutarate + L-isoleucine ⇌ 3-methyl-2-oxopentanoate + L-glutamate  (cytosol)
   Genes: Eggerthella_lenta_A2.CDS.473 or Eggerthella_lenta_A2.CDS.473_CDS

9. 2-oxoisovalerate dehydrogenase (acylating; 3-methyl-2-oxopentanoate), EC 1.2.1.25
   3-methyl-2-oxopentanoate + CoA + NAD+ → 2-methylbutanoyl-CoA(4-) + CO2 + NADH  (cytosol)

10. (S)-2-methylbutanoyl-CoA:oxygen 2,3-oxidoreductase, EC 1.3.8.1
   2 2-methylbutanoyl-CoA(4-) + O2 → 2 2-methylcrotonoyl-CoA(4-) + 2 H2O  (cytosol)
   Genes: Eggerthella_lenta_A2.CDS.1745_CDS or Eggerthella_lenta_A2.CDS.1724_CDS or Eggerthella_lenta_A2.CDS.1724 or Eggerthella_lenta_A2.CDS.1745

11. Leucine Transaminase, EC 2.6.1.42, 2.6.1.6, 2.6.1.67
   2-Oxoglutarate + L-leucine ⇌ 4-methyl-2-oxopentanoate + L-glutamate  (cytosol)
   Genes: Eggerthella_lenta_A2.CDS.473 or Eggerthella_lenta_A2.CDS.473_CDS

12. 2-oxoisovalerate dehydrogenase (acylating; 4-methyl-2-oxopentaoate), EC 1.2.1.25
   4-methyl-2-oxopentanoate + CoA + NAD+ ⇌ CO2 + Isovaleryl-CoA + NADH  (cytosol)

13. Dihydroxy-acid dehydratase (2,3-dihydroxy-3-methylpentanoate), EC 4.2.1.9
   (R)-2,3-Dihydroxy-3-methylpentanoate → 3-methyl-2-oxopentanoate + H2O  (cytosol)
   Genes: Eggerthella_lenta_A2.CDS.1765 or Eggerthella_lenta_A2.CDS.1765_CDS

14. (2R,3S)-3-methylmalate:NAD+ oxidoreductase
   D-erythro-3-Methylmalate + NAD+ → 2-Oxobutanoate + CO2 + NADH  (cytosol)
   Genes: Eggerthella_lenta_A2.CDS.710 or Eggerthella_lenta_A2.CDS.710_CDS

15. (S)-2-Aceto-2-hydroxybutanoate pyruvate-lyase (carboxylating), EC 2.2.1.6
   2-Oxobutanoate + Hydroxy ethyl Thiamin diphosphate ⇌ (S)-2-Aceto-2-hydroxybutanoate + Thiamine diphosphate  (cytosol)
   Genes: (Eggerthella_lenta_A2.CDS.1763_CDS or Eggerthella_lenta_A2.CDS.1763) and (Eggerthella_lenta_A2.CDS.1764_CDS or Eggerthella_lenta_A2.CDS.1764)

16. pyruvatethiamin diphosphate acetaldehydetransferase, EC 2.2.1.6
   H+ + Pyruvate + Thiamine diphosphate → CO2 + Hydroxy ethyl Thiamin diphosphate  (cytosol)
   Genes: (Eggerthella_lenta_A2.CDS.1763_CDS or Eggerthella_lenta_A2.CDS.1763) and (Eggerthella_lenta_A2.CDS.1764 or Eggerthella_lenta_A2.CDS.1764_CDS)

17. 2-Acetolactate pyruvate-lyase (carboxylating), EC 2.2.1.6
   (S)-2-Acetolactate + Thiamine diphosphate ⇌ Hydroxy ethyl Thiamin diphosphate + Pyruvate  (cytosol)
   Genes: (Eggerthella_lenta_A2.CDS.1763 or Eggerthella_lenta_A2.CDS.1763_CDS) and (Eggerthella_lenta_A2.CDS.1764 or Eggerthella_lenta_A2.CDS.1764_CDS)

18. 3-isopropylmalate dehydrogenase (EC 1.1.1.85)
   3-Carboxy-2-hydroxy-4-methylpentanoate + NAD+ ⇌ 3-Carboxy-4-methyl-2-oxopentanoate + H+ + NADH  (cytosol)
   Genes: (Eggerthella_lenta_A2.CDS.710_CDS or Eggerthella_lenta_A2.CDS.710) or (Eggerthella_lenta_A2.CDS.710 or Eggerthella_lenta_A2.CDS.710_CDS)

19. 2-Oxo-4-methyl-3-carboxypentanoate decarboxylation, EC 1.1.1.85
   3-Carboxy-4-methyl-2-oxopentanoate + H+ → 4-methyl-2-oxopentanoate + CO2  (cytosol)
   Genes: Eggerthella_lenta_A2.CDS.710 or Eggerthella_lenta_A2.CDS.710_CDS

20. 3-isopropylmalate dehydratase, EC 4.2.1.33
   3-Carboxy-2-hydroxy-4-methylpentanoate ⇌ 2-Isopropylmaleate + H2O  (cytosol)
   Genes: (Eggerthella_lenta_A2.CDS.709 or Eggerthella_lenta_A2.CDS.709_CDS) or (Eggerthella_lenta_A2.CDS.708 or Eggerthella_lenta_A2.CDS.708_CDS) or ((Eggerthella_lenta_A2.CDS.709_CDS or Eggerthella_lenta_A2.CDS.709) and (Eggerthella_lenta_A2.CDS.708_CDS or Eggerthella_lenta_A2.CDS.708))

21. 2-isopropylmalate hydratase, EC 4.2.1.33
   2-Isopropylmaleate + H2O ⇌ 3-Carboxy-3-hydroxy-4-methylpentanoate  (cytosol)
   Genes: (Eggerthella_lenta_A2.CDS.709_CDS or Eggerthella_lenta_A2.CDS.709) or (Eggerthella_lenta_A2.CDS.708_CDS or Eggerthella_lenta_A2.CDS.708) or ((Eggerthella_lenta_A2.CDS.709_CDS or Eggerthella_lenta_A2.CDS.709) and (Eggerthella_lenta_A2.CDS.708_CDS or Eggerthella_lenta_A2.CDS.708))

22. ketol-acid reductoisomerase (2,3-dihydroxy-3-methylbutanoate), EC 1.1.1.86
   (R)-2,3-Dihydroxy-3-methylbutanoate + NADP+ ⇌ (S)-2-Acetolactate + H+ + NADPH  (cytosol)
   Genes: (Eggerthella_lenta_A2.CDS.1762_CDS or Eggerthella_lenta_A2.CDS.1762) or (Eggerthella_lenta_A2.CDS.1762_CDS or Eggerthella_lenta_A2.CDS.1762)

23. (S)-2-Acetolactate isomerase, EC 5.4.99.3, 1.1.1.86
   (S)-2-Acetolactate ⇌ 2-Oxo-3-hydroxyisovalerate  (cytosol)
   Genes: Eggerthella_lenta_A2.CDS.1762 or Eggerthella_lenta_A2.CDS.1762_CDS

24. ketol-acid reductoisomerase (2,3-dihydroxy-3-methylbutanoate), EC 1.1.1.86
   (R)-2,3-Dihydroxy-3-methylbutanoate + NADP+ ⇌ 2-Oxo-3-hydroxyisovalerate + H+ + NADPH  (cytosol)
   Genes: (Eggerthella_lenta_A2.CDS.1762_CDS or Eggerthella_lenta_A2.CDS.1762) or (Eggerthella_lenta_A2.CDS.1762 or Eggerthella_lenta_A2.CDS.1762_CDS)

25. (2R,3S)-2-methylmalyl-CoA hydro-lyase (2-methylfumaryl-CoA-forming)
   L-erythro-3-Methylmalyl-CoA ⇌ H2O + H+ + Mesaconyl-CoA  (cytosol)
   Genes: Eggerthella_lenta_A2.CDS.2877 or Eggerthella_lenta_A2.CDS.1738 or Eggerthella_lenta_A2.CDS.2877_CDS or Eggerthella_lenta_A2.CDS.1738_CDS or Eggerthella_lenta_A2.CDS.1711_CDS or Eggerthella_lenta_A2.CDS.1711

Subsystem: Valine, leucine, and isoleucine metabolism